A KEGG organism pathway
Organism: Plasmodium chabaudi (Eukaryotes > Protists > Alveolates > Apicomplexans)
The steps and any description are KEGG's general ones. This genome's genes are matched to them by orthology.

Reaction sequence 1:
1) Ethanolamine => Ethanolamine phosphate. ATP + Ethanolamine <=> ADP + Ethanolamine phosphate (R01468, EC 2.7.1.82). Catalysed by ethanolamine kinase: PCHAS_0920700.
2) Ethanolamine phosphate => CDP-ethanolamine. CTP + Ethanolamine phosphate <=> Diphosphate + CDP-ethanolamine (R02038, EC 2.7.7.14). Catalysed by ethanolamine-phosphate cytidylyltransferase: PCHAS_1365100.
3) CDP-ethanolamine => Phosphatidylethanolamine. CDP-ethanolamine + 1,2-Diacyl-sn-glycerol <=> CMP + Phosphatidylethanolamine (R02057, EC 2.7.8.1). Catalysed by ethanolaminephosphotransferase: PCHAS_1126500.

Reaction sequence 2 (genes listed for only part of it):
1) Choline => Choline phosphate. ATP + Choline <=> ADP + Choline phosphate (R01021, EC 2.7.1.32). Catalysed by choline kinase: PCHAS_1040900.
2) Choline phosphate => CDP-choline. CTP + Choline phosphate <=> Diphosphate + CDP-choline (R01890, EC 2.7.7.15). Catalysed by choline-phosphate cytidylyltransferase: PCHAS_1416900.
3) CDP-choline => Phosphatidylcholine. Reaction R01321. No gene is listed for this step.

Reaction sequence 3 (genes listed for only part of it):
1) Phosphatidate => CDP-diacylglycerol. CTP + Phosphatidate <=> Diphosphate + CDP-diacylglycerol (R01799, EC 2.7.7.41). Catalysed by phosphatidate cytidylyltransferase: PCHAS_1033400.
2) CDP-diacylglycerol => Phosphatidylserine. Reaction R01800. No gene is listed for this step.
3) Phosphatidylserine => Phosphatidylethanolamine. Phosphatidylserine <=> Phosphatidylethanolamine + CO2 (R02055, EC 4.1.1.65). Catalysed by phosphatidylserine decarboxylase: PCHAS_0829000.

Further reactions:
- Phosphatidate => 1,2-Diacyl-sn-glycerol. Phosphatidate + H2O <=> 1,2-Diacyl-sn-glycerol + Orthophosphate (R02239, EC 3.1.3.4). Catalysed by phosphatidate phosphatase LPIN: PCHAS_0402700.
- 1,2-Diacyl-sn-glycerol => Phosphatidate. ATP + 1,2-Diacyl-sn-glycerol <=> ADP + Phosphatidate (R02240, EC 2.7.1.107). Catalysed by diacylglycerol kinase (ATP): PCHAS_0831500, PCHAS_1339200.
- Phosphatidylcholine => 1-Acyl-sn-glycero-3-phosphocholine. Phosphatidylcholine + Sterol <=> 1-Acyl-sn-glycero-3-phosphocholine + Steryl ester (R02114, EC 2.3.1.43). Catalysed by lecithin-cholesterol acyltransferase: PCHAS_1127600.
- sn-Glycerol 3-phosphate <=> Glycerone phosphate. sn-Glycerol 3-phosphate + NAD+ <=> Glycerone phosphate + NADH + H+ (R00842, EC 1.1.1.8). Catalysed by glycerol-3-phosphate dehydrogenase (NAD+): PCHAS_0911400, PCHAS_1433900.
- sn-Glycerol 3-phosphate <=> Glycerone phosphate. sn-Glycerol 3-phosphate + FAD <=> Glycerone phosphate + FADH2 (R00848, EC 1.1.5.3). Catalysed by glycerol-3-phosphate dehydrogenase: PCHAS_0405700.
- sn-Glycerol 3-phosphate => 1-Acyl-sn-glycerol 3-phosphate. sn-Glycerol 3-phosphate + Acyl-CoA <=> 1-Acyl-sn-glycerol 3-phosphate + CoA (R00851, EC 2.3.1.15). Catalysed by glycerol-3-phosphate O-acyltransferase: PCHAS_1418500; glycerol-3-phosphate O-acyltransferase / dihydroxyacetone phosphate acyltransferase: PCHAS_1430300.
- Phosphatidylethanolamine => Ethanolamine phosphate + 1,2-Diacyl-sn-glycerol. Phosphatidylethanolamine + H2O <=> 1,2-Diacyl-sn-glycerol + Ethanolamine phosphate (R02052, EC 3.1.4.62). Catalysed by ceramide phosphoethanolamine synthase / phosphatidylethanolamine phospholipase C: PCHAS_1123400.
- Phosphatidylethanolamine => Phosphatidylserine. Phosphatidylethanolamine + L-Serine <=> Phosphatidylserine + Ethanolamine (R07376, EC 2.7.8.29). Catalysed by phosphatidylserine synthase 2: PCHAS_1142200.
- CDP-diacylglycerol => Phosphatidylglycerophosphate. CDP-diacylglycerol + sn-Glycerol 3-phosphate <=> CMP + Phosphatidylglycerophosphate (R01801, EC 2.7.8.5). Catalysed by CDP-diacylglycerol---glycerol-3-phosphate 3-phosphatidyltransferase: PCHAS_0719700.
- Phosphatidylglycerol => Cardiolipin. 2 Phosphatidylglycerol <=> Cardiolipin + Glycerol (R07390, EC 2.7.8.-). Catalysed by cardiolipin synthase A/B: PCHAS_0108600.
- CDP-diacylglycerol => 1-Phosphatidyl-D-myo-inositol. CDP-diacylglycerol + myo-Inositol <=> CMP + 1-Phosphatidyl-D-myo-inositol (R01802, EC 2.7.8.11). Catalysed by CDP-diacylglycerol--inositol 3-phosphatidyltransferase: PCHAS_1415900.

Compounds on the reference map, across all species:
Acyl-CoA; L-Serine; Acetaldehyde; sn-Glycerol 3-phosphate; Glycerone phosphate; Choline; Phosphatidylcholine; Ethanolamine; CDP-diacylglycerol; CDP-choline; Phosphatidylglycerol; Ethanolamine phosphate; Phosphatidylethanolamine; Phosphatidate; CDP-glycerol; CDP-ethanolamine; Choline phosphate; sn-Glycerol 1-phosphate; 1,2-Diacyl-sn-glycerol; sn-Glycero-3-phosphocholine; 1-Acyl-sn-glycerol 3-phosphate; 1-Phosphatidyl-D-myo-inositol; N-Methylethanolamine phosphate; sn-Glycero-3-phosphoethanolamine; Phosphatidyl-N-methylethanolamine; Acetylcholine; Phosphatidylserine; Acylglycerone phosphate; 1-Acylglycerophosphoinositol; L-Serine-phosphoethanolamine; Phosphatidylglycerophosphate; 2-Acyl-sn-glycerol 3-phosphate; 1-Acyl-sn-glycero-3-phosphocholine; 2-Acyl-sn-glycero-3-phosphocholine; Phosphatidyl-N-dimethylethanolamine; 1-Acyl-sn-glycero-3-phosphoethanolamine; 3-(O-Geranylgeranyl)-sn-glycerol 1-phosphate; 2,3-Bis-(O-geranylgeranyl)-sn-glycerol 1-phosphate; 2-Acyl-sn-glycero-3-phosphoethanolamine; 2-Acyl-sn-glycero-3-phosphoserine; Aminoacyl-phosphatidylglycerol; Cardiolipin; Triethanolamine; Diethanolamine; Phosphodimethylethanolamine; CDP-2,3-bis-(O-geranylgeranyl)-sn-glycerol; 1-Acyl-sn-glycero-3-phosphoserine; 1-Acyl-sn-glycero-3-phosphoglycerol; Monolysocardiolipin; Diacylglycerylhomoserine; Diacylglyceryl-N,N,N-trimethylhomoserine; 2,3-Bis-(O-geranylgeranyl)-sn-glycero-1-phospho-L-serine; 2,3-Bis-(O-phytanyl)-sn-glycerol 1-phosphate; Heptaprenylglyceryl phosphate; Heptaprenylglycerol; Diacetylheptaprenylglycerol

Name of this pathway: Glycerophospholipid metabolism - Plasmodium chabaudi
KEGG pathway pcb00564
Class: Metabolism > Lipid metabolism

Modules complete in this genome:
- Phosphatidylethanolamine (PE) biosynthesis, ethanolamine => PE (M00092)

Related pathways:
- Glycolysis / Gluconeogenesis; Glycine, serine and threonine metabolism; Glycerolipid metabolism; Inositol phosphate metabolism; Glycosylphosphatidylinositol (GPI)-anchor biosynthesis; Ether lipid metabolism; Pyruvate metabolism
